Predicted complex CELSR2-CELSR3-FAT4-FCGR1A and others
Organism: Homo sapiens
Complex Portal accession: CPX-12619

Components:
1. PCDH17 (Protocadherin-17, UniProt O14917)
2. PCDH7 (Protocadherin-7, UniProt O60245)
3. FCGR1A (High affinity immunoglobulin gamma Fc receptor I, UniProt P12314)
4. FREM2 (FRAS1-related extracellular matrix protein 2, UniProt Q5SZK8)
5. FAT4 (Protocadherin Fat 4, UniProt Q6V0I7)
6. PCDH20 (Protocadherin-20, UniProt Q8N6Y1)
7. PCDH19 (Protocadherin-19, UniProt Q8TAB3)
8. OPA3 (Optic atrophy 3 protein, UniProt Q9H6K4)
9. PCDH9 (Protocadherin-9, UniProt Q9HC56)
10. CELSR2 (Cadherin EGF LAG seven-pass G-type receptor 2, UniProt Q9HCU4)
11. PCDH12 (Protocadherin-12, UniProt Q9NPG4)
12. PCDHB16 (Protocadherin beta-16, UniProt Q9NRJ7)
13. CELSR3 (Cadherin EGF LAG seven-pass G-type receptor 3, UniProt Q9NYQ7)
14. PCDH10 (Protocadherin-10, UniProt Q9P2E7)
15. PCDHGC3 (Protocadherin gamma-C3, UniProt Q9UN70)
16. PCDHGB4 (Protocadherin gamma-B4, UniProt Q9UN71)
17. PSG8 (Pregnancy-specific beta-1-glycoprotein 8, UniProt Q9UQ74)
18. PCDHB4 (Protocadherin beta-4, UniProt Q9Y5E5)
19. PCDHB2 (Protocadherin beta-2, UniProt Q9Y5E7)
20. PCDHB1 (Protocadherin beta-1, UniProt Q9Y5F3)
21. PCDHGB7 (Protocadherin gamma-B7, UniProt Q9Y5F8)
22. PCDHGB6 (Protocadherin gamma-B6, UniProt Q9Y5F9)
23. PCDHGB5 (Protocadherin gamma-B5, UniProt Q9Y5G0)
24. PCDHGB3 (Protocadherin gamma-B3, UniProt Q9Y5G1)
25. PCDHGB2 (Protocadherin gamma-B2, UniProt Q9Y5G2)
26. PCDHGB1 (Protocadherin gamma-B1, UniProt Q9Y5G3)
27. PCDHGA11 (Protocadherin gamma-A11, UniProt Q9Y5H2)

hu.MAP: huMAP3_12210.1
Evidence: machine learning method evidence used in automatic assertion (ECO:0008004)